# Naphthalene degradation - Iodobacter ciconiae
KEGG pathway iod00626
Organism: Iodobacter ciconiae (Prokaryotes > Bacteria > Betaproteobacteria > Iodobacter)
The steps and any description are KEGG's general ones. This genome's genes are matched to them by orthology.
Class: Metabolism > Xenobiotics biodegradation and metabolism

## Reactions
  1-Hydroxymethylnaphthalene => 1-Naphthaldehyde. 1-Hydroxymethylnaphthalene + NAD+ <=> 1-Naphthaldehyde + NADH + H+ (R06917, EC 1.1.1.1). Catalysed by acetaldehyde dehydrogenase / alcohol dehydrogenase: EJO50_06600; alcohol dehydrogenase: EJO50_00450.
  (2-Naphthyl)methanol => 2-Naphthaldehyde. (2-Naphthyl)methanol + NAD+ <=> 2-Naphthaldehyde + NADH + H+ (R06927, EC 1.1.1.1). Catalysed by acetaldehyde dehydrogenase / alcohol dehydrogenase: EJO50_06600; alcohol dehydrogenase: EJO50_00450.
